Phosphatidylethanolamine biosynthesis in Amphiprion percula

Class: Phospholipid metabolism. Proteins placed by automatic annotation (unreviewed entries).

Sub-pathway: phosphatidylethanolamine from CDP-diacylglycerol
Step 2 of 2: phosphatidylserine decarboxylase (EC 4.1.1.65). Genes: PISD (A0A3P8RLL3)
  a 1,2-diacyl-sn-glycero-3-phospho-L-serine + H(+) = a 1,2-diacyl-sn-glycero-3-phosphoethanolamine + CO2 [RHEA:20828]

Not placed at a step:
Other members. Genes: ENSAPEG00000003402.1 (A0A3P8RYI0), ENSAPEG00000014036.1 (A0A3P8T6E7)
